One subsystem of EMBL GEMs Hymenobacter norwichensis DSM 15439, a genome-scale metabolic model of Hymenobacter norwichensis DSM 15439: 109 reactions and 93 genes.
The model file names no subsystems; reactions are grouped by the subsystem or pathway that their identifiers have in BiGG, VMH, KEGG or MetaCyc, so a group may be only a fragment of its pathway.

1. 4-amino-4-deoxychorismate synthase, EC 2.6.1.85
   Chorismate + L-Glutamine => 4-amino-4-deoxychorismate + L-Glutamate  (cytosol)
   Genes: WP_022824860.1 or (WP_022823540.1 and WP_022824860.1) or (WP_022824860.1 and WP_022825394.1)

2. 4-aminobenzoate synthase, EC 4.1.3.38
   4-amino-4-deoxychorismate => 4-Aminobenzoate + H+ + Pyruvate  (cytosol)
   Genes: WP_022823147.1 or WP_022824860.1 or WP_022824970.1

3. Dihydropteroate synthase, EC 2.5.1.15
   4-Aminobenzoate + 6-hydroxymethyl-dihydropterin pyrophosphate => Dihydropteroate + Diphosphate  (cytosol)
   Genes: WP_022825106.1

4. Dihydrofolate synthase, EC 6.3.2.17
   ATP + Dihydropteroate + L-Glutamate => ADP + 7,8-Dihydrofolate + H+ + Phosphate  (cytosol)
   Genes: WP_022823726.1 or WP_022825106.1

5. Dihydrofolate reductase, EC 1.5.1.3
   7,8-Dihydrofolate + H+ + Nicotinamide adenine dinucleotide phosphate - reduced <=> Nicotinamide adenine dinucleotide phosphate + 5,6,7,8-Tetrahydrofolate  (cytosol)
   Genes: WP_026880534.1

6. 1-deoxy-D-xylulose 5-phosphate synthase, EC 2.2.1.7
   Glyceraldehyde 3-phosphate + H+ + Pyruvate => CO2 + 1-deoxy-D-xylulose 5-phosphate  (cytosol)
   Genes: WP_022822004.1

7. 1-deoxy-D-xylulose reductoisomerase, EC 1.1.1.267
   1-deoxy-D-xylulose 5-phosphate + H+ + Nicotinamide adenine dinucleotide phosphate - reduced => 2-C-methyl-D-erythritol 4-phosphate + Nicotinamide adenine dinucleotide phosphate  (cytosol)
   Genes: WP_022822499.1

8. 2-C-methyl-D-erythritol 4-phosphate cytidylyltransferase, EC 2.7.7.60
   2-C-methyl-D-erythritol 4-phosphate + CTP + H+ => 4-(cytidine 5'-diphospho)-2-C-methyl-D-erythritol + Diphosphate  (cytosol)
   Genes: WP_022821748.1

9. 4-(cytidine 5'-diphospho)-2-C-methyl-D-erythritol kinase, EC 2.7.1.148
   4-(cytidine 5'-diphospho)-2-C-methyl-D-erythritol + ATP => 2-phospho-4-(cytidine 5'-diphospho)-2-C-methyl-D-erythritol + ADP + H+  (cytosol)
   Genes: WP_022824074.1

10. 2-C-methyl-D-erythritol 2,4-cyclodiphosphate synthase, EC 4.6.1.12
   2-phospho-4-(cytidine 5'-diphospho)-2-C-methyl-D-erythritol => 2-C-methyl-D-erythritol 2,4-cyclodiphosphate + CMP  (cytosol)
   Genes: WP_022825344.1

11. Pyridoxine 5'-phosphate synthase
   1-deoxy-D-xylulose 5-phosphate + Nicotinamide adenine dinucleotide + O-Phospho-4-hydroxy-L-threonine => CO2 + H+ + 2 H2O + Nicotinamide adenine dinucleotide - reduced + Pyridoxine 5'-phosphate + Phosphate  (cytosol)
   Genes: WP_022822855.1 or (WP_022822855.1 and WP_022825390.1)

12. Pyridoxine 5'-phosphate oxidase, EC 1.4.3.5
   O2 + Pyridoxine 5'-phosphate => Hydrogen peroxide + Pyridoxal 5'-phosphate  (cytosol)
   Genes: WP_022825016.1 or WP_022825336.1

13. D-alanine transaminase
   D-Alanine + Pyridoxal 5'-phosphate => Pyridoxamine 5'-phosphate + Pyruvate  (cytosol)
   Genes: WP_026880455.1

14. Hypothetical enyme, EC 3.1.3.74
   H2O + Pyridoxamine 5'-phosphate => Phosphate + Pyridoxamine  (cytosol)

15. Pyridoxamine 5'-phosphate oxidase, EC 1.4.3.5
   H2O + O2 + Pyridoxamine 5'-phosphate => Hydrogen peroxide + Ammonium + Pyridoxal 5'-phosphate  (cytosol)
   Genes: WP_022825016.1 or WP_022825336.1

16. Alanine transaminase
   L-Alanine + Pyridoxal 5'-phosphate => Pyridoxamine 5'-phosphate + Pyruvate  (cytosol)
   Genes: WP_026880455.1

17. Thiazole phosphate synthesis
   ATP + Dehydroglycine + 1-deoxy-D-xylulose 5-phosphate + H+ + IscS with bound sulfur + Nicotinamide adenine dinucleotide phosphate - reduced => 4-Methyl-5-(2-phosphoethyl)-thiazole + AMP + CO2 + 2 H2O + IscS sulfur acceptor protein + Nicotinamide adenine dinucleotide phosphate + Diphosphate  (cytosol)

18. Thiamine-phosphate diphosphorylase, EC 2.5.1.3
   2-Methyl-4-amino-5-hydroxymethylpyrimidine diphosphate + 4-Methyl-5-(2-phosphoethyl)-thiazole + H+ => Diphosphate + Thiamin monophosphate  (cytosol)
   Genes: WP_033370370.1

19. Thiamine-phosphate kinase, EC 2.7.4.16
   ATP + Thiamin monophosphate => ADP + Thiamine diphosphate  (cytosol)
   Genes: WP_022826123.1

20. ISC Cysteine desulfuration
   L-Cysteine + IscS sulfur acceptor protein => L-Alanine + IscS with bound sulfur  (cytosol)
   Genes: WP_022825416.1 or WP_022826105.1

21. ISC [2Fe-2S] regeneration
   [2Fe-1S] desulfurated iron-sulfur cluster + IscS with bound sulfur + IscU scaffold protein => 4 H+ + IscS sulfur acceptor protein + IscU with bound [2Fe-2S] cluster  (cytosol)
   Genes: WP_022826104.1 and WP_022826105.1

22. ISC [2Fe-2S] Synthesis II
   Flavin adenine dinucleotide reduced + 2 Fe2+ + 2 IscS with bound sulfur + IscU with bound [2Fe-2S] cluster => Flavin adenine dinucleotide oxidized + 6 H+ + 2 IscS sulfur acceptor protein + IscU with two bound [2Fe-2S] clusters  (cytosol)

23. ISC [4Fe-4S] Reduction
   Flavin adenine dinucleotide reduced + 2 H+ + IscU with two bound [2Fe-2S] clusters => Flavin adenine dinucleotide oxidized + IscU with bound [4Fe-4S] cluster  (cytosol)
   Genes: WP_022826104.1

24. ISC [4Fe-4S] Transfer
   4 H+ + IscU with bound [4Fe-4S] cluster => [4Fe-4S] iron-sulfur cluster + IscU scaffold protein  (cytosol)
   Genes: WP_022826102.1 and WP_022826104.1

25. Lipoate synthase
   [4Fe-4S] iron-sulfur cluster + 2 S-Adenosyl-L-methionine + H+ + Nicotinamide adenine dinucleotide + Octanoate (protein bound) => [2Fe-2S] iron-sulfur cluster + 2 5'-Deoxyadenosine + 2 Fe2+ + Lipoate (protein bound) + 2 L-Methionine + Nicotinamide adenine dinucleotide - reduced  (cytosol)
   Genes: WP_026880374.1

26. Biotin synthase
   [2Fe-2S] iron-sulfur cluster + S-Adenosyl-L-methionine + Dethiobiotin => [2Fe-1S] desulfurated iron-sulfur cluster + Biotin + 5'-Deoxyadenosine + H+ + L-Methionine  (cytosol)
   Genes: WP_022823353.1

27. Biotin synthase, EC 2.8.1.6
   Dethiobiotin + 2 Sulfur <=> Biotin + Hydrogen sulfide  (cytosol)

28. 5'-deoxyadenosine nuclosidase
   5'-Deoxyadenosine + H2O => 5'-deoxyribose + Adenine  (cytosol)

29. Ferrochelatase, EC 4.99.1.1
   Fe2+ + Protoporphyrin => 2 H+ + Protoheme  (cytosol)
   Genes: WP_022825422.1

30. Sirohydrochlorin ferrochelatase, EC 4.99.1.4
   Fe2+ + Sirohydrochlorin => 3 H+ + Siroheme  (cytosol)
   Genes: WP_022823615.1 or WP_051166931.1

31. ISC [2Fe-2S] Transfer
   4 H+ + IscU with bound [2Fe-2S] cluster => [2Fe-2S] iron-sulfur cluster + IscU scaffold protein  (cytosol)
   Genes: WP_022826102.1 and WP_022826104.1

32. Glutamyl-tRNA synthetase, EC 6.1.1.24
   ATP + L-Glutamate + TRNA (Glu) => AMP + L-Glutamyl-tRNA(Glu) + Diphosphate  (cytosol)
   Genes: WP_022824314.1 or WP_022825556.1

33. Glutamyl-tRNA reductase, EC 1.2.1.70
   L-Glutamyl-tRNA(Glu) + H+ + Nicotinamide adenine dinucleotide phosphate - reduced => L-Glutamate 1-semialdehyde + Nicotinamide adenine dinucleotide phosphate + TRNA (Glu)  (cytosol)
   Genes: WP_022825818.1

34. Glutamate-1-semialdehyde aminotransferase, EC 5.4.3.8
   L-Glutamate 1-semialdehyde <=> 5-Amino-4-oxopentanoate  (cytosol)
   Genes: WP_022823589.1

35. Porphobilinogen synthase, EC 4.2.1.24
   2 5-Amino-4-oxopentanoate => H+ + 2 H2O + Porphobilinogen  (cytosol)
   Genes: WP_022825761.1

36. Hydroxymethylbilane synthase, EC 4.3.1.8
   H2O + 4 Porphobilinogen => Hydroxymethylbilane + 4 Ammonium  (cytosol)
   Genes: WP_022822261.1

37. Uroporphyrinogen-III synthase, EC 4.2.1.75
   Hydroxymethylbilane => H2O + Uroporphyrinogen III  (cytosol)
   Genes: WP_022825315.1 or WP_051166931.1

38. Uroporphyrinogen methyltransferase, EC 2.1.1.107
   2 S-Adenosyl-L-methionine + Uroporphyrinogen III => 2 S-Adenosyl-L-homocysteine + Dihydrosirohydrochlorin + H+  (cytosol)
   Genes: WP_022823615.1 or WP_051166931.1

39. Sirohydrochlorin dehydrogenase (NAD), EC 1.3.1.76
   Dihydrosirohydrochlorin + Nicotinamide adenine dinucleotide => H+ + Nicotinamide adenine dinucleotide - reduced + Sirohydrochlorin  (cytosol)
   Genes: WP_022823615.1 or WP_051166931.1

40. Uroporphyrinogen decarboxylase (uroporphyrinogen III), EC 4.1.1.37
   4 H+ + Uroporphyrinogen III => 4 CO2 + Coproporphyrinogen III  (cytosol)
   Genes: WP_022823244.1

41. Coproporphyrinogen oxidase (O2 required), EC 1.3.3.3
   Coproporphyrinogen III + 2 H+ + O2 => 2 CO2 + 2 H2O + Protoporphyrinogen IX  (cytosol)
   Genes: WP_022824987.1 or WP_026880480.1

42. O-Phospho-4-hydroxy-L-threonine:2-oxoglutarate aminotransferase, EC 2.6.1.52
   L-Glutamate + 2-Oxo-3-hydroxy-4-phosphobutanoate <=> 2-Oxoglutarate + O-Phospho-4-hydroxy-L-threonine  (cytosol)

43. 4-Hydroxy-L-threonine synthase, EC 4.2.3.1
   H2O + O-Phospho-4-hydroxy-L-threonine => 4-Hydroxy-L-threonine + Phosphate  (cytosol)
   Genes: WP_022825700.1

44. 4-Hydroxy-L-threonine kinase, EC 2.7.1
   4-Hydroxy-L-threonine + ATP => ADP + H+ + O-Phospho-4-hydroxy-L-threonine  (cytosol)

45. 4-amino-2-methyl-5-phosphomethylpyrimidine synthetase
   5-amino-1-(5-phospho-D-ribosyl)imidazole + H2O => 4-Amino-2-methyl-5-phosphomethylpyrimidine + 2 Formate + 4 H+  (cytosol)
   Genes: WP_022824699.1

46. Phosphomethylpyrimidine kinase, EC 2.7.4.7
   4-Amino-2-methyl-5-phosphomethylpyrimidine + ATP => 2-Methyl-4-amino-5-hydroxymethylpyrimidine diphosphate + ADP  (cytosol)
   Genes: WP_033370369.1 or WP_033370370.1

47. 4-amino-2-methyl-5-phosphomethylpyrimidine synthetase
   5-amino-1-(5-phospho-D-ribosyl)imidazole + H2O + Nicotinamide adenine dinucleotide => 4-Amino-2-methyl-5-phosphomethylpyrimidine + 2 Formate + 3 H+ + Nicotinamide adenine dinucleotide - reduced  (cytosol)
   Genes: WP_022824699.1

48. Aspartate 1-decarboxylase, EC 4.1.1.15
   L-Aspartate + H+ => Beta-Alanine + CO2  (cytosol)
   Genes: WP_022825546.1

49. Pantothenate synthase, EC 6.3.2.1
   Beta-Alanine + ATP + (R)-Pantoate => AMP + H+ + (R)-Pantothenate + Diphosphate  (cytosol)
   Genes: WP_022825547.1

50. Pantothenate kinase, EC 2.7.1.33
   ATP + (R)-Pantothenate => D-4'-Phosphopantothenate + ADP + H+  (cytosol)
   Genes: WP_022822254.1 or WP_026880442.1

51. Phosphopantothenate-cysteine ligase, EC 6.3.2.5
   D-4'-Phosphopantothenate + CTP + L-Cysteine => N-((R)-4-Phosphopantothenoyl)-L-cysteine + CMP + H+ + Diphosphate  (cytosol)
   Genes: WP_026880114.1 or WP_026880115.1

52. Phosphopantothenoylcysteine decarboxylase, EC 4.1.1.36
   N-((R)-4-Phosphopantothenoyl)-L-cysteine + H+ => CO2 + Pantetheine 4'-phosphate  (cytosol)
   Genes: WP_026880114.1 or WP_026880115.1

53. Pantetheine-phosphate adenylyltransferase, EC 2.7.7.3
   ATP + H+ + Pantetheine 4'-phosphate => Dephospho-CoA + Diphosphate  (cytosol)
   Genes: WP_022826040.1

54. Dephospho-CoA kinase, EC 2.7.1.24
   ATP + Dephospho-CoA => ADP + Coenzyme A + H+  (cytosol)
   Genes: WP_022825810.1

55. L-aspartate oxidase, EC 1.4.3.16
   L-Aspartate + O2 => H+ + Hydrogen peroxide + Iminoaspartate  (cytosol)

56. Quinolinate synthase, EC 2.5.1.72
   Dihydroxyacetone phosphate + Iminoaspartate => 2 H2O + Phosphate + Quinolinate  (cytosol)

57. Nicotinate-nucleotide diphosphorylase (carboxylating), EC 2.4.2.19
   2 H+ + 5-Phospho-alpha-D-ribose 1-diphosphate + Quinolinate => CO2 + Nicotinate D-ribonucleotide + Diphosphate  (cytosol)
   Genes: WP_022825712.1

58. Biotin synthase (ala-L producing)
   L-Cysteine + Dethiobiotin => L-Alanine + Biotin + 2 H+  (cytosol)
   Genes: WP_022823353.1

59. Biotin synthase, EC 2.8.1.6
   S-Adenosyl-L-methionine + Dethiobiotin + Sulfur => Biotin + 5'-Deoxyadenosine + H+ + L-Methionine  (cytosol)
   Genes: WP_022823353.1

60. 3,4-Dihydroxy-2-butanone-4-phosphate synthase, EC 4.1.99.12
   D-Ribulose 5-phosphate => 3,4-dihydroxy-2-butanone 4-phosphate + Formate + H+  (cytosol)
   Genes: WP_022822964.1

61. Riboflavin synthase, EC 2.5.1.78
   4-(1-D-Ribitylamino)-5-aminouracil + 3,4-dihydroxy-2-butanone 4-phosphate => 6,7-Dimethyl-8-(1-D-ribityl)lumazine + 2 H2O + Phosphate  (cytosol)
   Genes: WP_022825573.1 or (WP_022825573.1 and WP_026880332.1)

62. Riboflavin synthase, EC 2.5.1.9
   2 6,7-Dimethyl-8-(1-D-ribityl)lumazine => 4-(1-D-Ribitylamino)-5-aminouracil + Riboflavin  (cytosol)
   Genes: WP_022825573.1 or (WP_022825573.1 and WP_026880332.1)

63. Riboflavin kinase, EC 2.7.1.26
   ATP + Riboflavin => ADP + FMN + H+  (cytosol)
   Genes: WP_022822588.1

64. FMN adenylyltransferase, EC 2.7.7.2
   ATP + FMN + H+ => Flavin adenine dinucleotide oxidized + Diphosphate  (cytosol)
   Genes: WP_022822588.1

65. FMN reductase, EC 1.5.1.42
   FMN + H+ + Nicotinamide adenine dinucleotide - reduced => Reduced FMN + Nicotinamide adenine dinucleotide  (cytosol)
   Genes: WP_026880207.1

66. 1-hydroxy-2-methyl-2-(E)-butenyl 4-diphosphate reductase (dmpp), EC 1.17.1.2
   H+ + 1-hydroxy-2-methyl-2-(E)-butenyl 4-diphosphate + Nicotinamide adenine dinucleotide - reduced => Dimethylallyl diphosphate + H2O + Nicotinamide adenine dinucleotide  (cytosol)
   Genes: WP_022823753.1 or WP_022823810.1

67. Dimethylallyltranstransferase, EC 2.5.1.1
   Dimethylallyl diphosphate + Isopentenyl diphosphate => Geranyl diphosphate + Diphosphate  (cytosol)
   Genes: WP_022823094.1 or WP_022825583.1

68. Geranyltranstransferase, EC 2.5.1.10
   Geranyl diphosphate + Isopentenyl diphosphate => Farnesyl diphosphate + Diphosphate  (cytosol)
   Genes: WP_022823094.1 or WP_022825583.1

69. Octaprenyl pyrophosphate synthase, EC 2.5.1.90
   Farnesyl diphosphate + 5 Isopentenyl diphosphate => All-trans-Octaprenyl diphosphate + 5 Diphosphate  (cytosol)
   Genes: WP_022823094.1

70. 1,4-dihydroxy-2-naphthoate octaprenyltransferase
   1,4-Dihydroxy-2-naphthoate + All-trans-Octaprenyl diphosphate => 2-Demethylmenaquinone 8 + CO2 + H+ + Diphosphate  (cytosol)
   Genes: WP_022825928.1

71. 1,4-dihydroxy-2-naphthoate octaprenyltransferase, EC 2.5.1.74
   1,4-Dihydroxy-2-naphthoate + H+ + All-trans-Octaprenyl diphosphate => 2-Demethylmenaquinol 8 + CO2 + Diphosphate  (cytosol)
   Genes: WP_022825928.1

72. S-adenosylmethione:2-demthylmenaquinole methyltransferase (menaquinone 8), EC 2.1.1.163
   2-Demethylmenaquinol 8 + S-Adenosyl-L-methionine => S-Adenosyl-L-homocysteine + H+ + Menaquinol 8  (cytosol)
   Genes: WP_022822917.1 or WP_022825865.1

73. Undecaprenyl diphosphate synthase, EC 2.5.1, 2.5.1.31, 2.5.1.
   Farnesyl diphosphate + 8 Isopentenyl diphosphate => 8 Diphosphate + Undecaprenyl diphosphate  (cytosol)
   Genes: WP_022825401.1

74. Erythrose 4-phosphate dehydrogenase, EC 1.2.1.72
   D-Erythrose 4-phosphate + H2O + Nicotinamide adenine dinucleotide <=> 4-Phospho-D-erythronate + 2 H+ + Nicotinamide adenine dinucleotide - reduced  (cytosol)
   Genes: WP_022824697.1

75. Erythronate 4-phosphate (4per) dehydrogenase, EC 1.1.1.290
   4-Phospho-D-erythronate + Nicotinamide adenine dinucleotide <=> H+ + Nicotinamide adenine dinucleotide - reduced + 2-Oxo-3-hydroxy-4-phosphobutanoate  (cytosol)
   Genes: WP_026879921.1

76. GDP diphosphokinase, EC 2.7.6.5
   ATP + GDP => AMP + H+ + Guanosine 3',5'-bis(diphosphate)  (cytosol)
   Genes: WP_022822734.1

77. Guanosine-3',5'-bis(diphosphate) 3'-diphosphatase, EC 3.1.7.2
   H2O + Guanosine 3',5'-bis(diphosphate) => GDP + Diphosphate  (cytosol)
   Genes: WP_022825414.1

78. Glutathione oxidoreductase, EC 1.8.1.7
   Oxidized glutathione + H+ + Nicotinamide adenine dinucleotide phosphate - reduced <=> 2 Reduced glutathione + Nicotinamide adenine dinucleotide phosphate  (cytosol)

79. Glutathione hydralase (periplasmic), EC 3.4.19, 3.4.19.13
   Reduced glutathione + H2O => Cys-Gly + L-Glutamate  (periplasm)
   Genes: WP_051166849.1

80. GTP cyclohydrolase I, EC 3.5.4.16
   GTP + H2O => 2-Amino-4-hydroxy-6-(erythro-1,2,3-trihydroxypropyl)dihydropteridine triphosphate + Formate + H+  (cytosol)
   Genes: WP_022822415.1

81. Dihydroneopterin triphosphate pyrophosphatase, EC 3.6.1.67
   2-Amino-4-hydroxy-6-(erythro-1,2,3-trihydroxypropyl)dihydropteridine triphosphate + H2O => Dihydroneopterin monophosphate + H+ + Diphosphate  (cytosol)
   Genes: WP_022824732.1

82. Dihydroneopterin monophosphate dephosphorylase, EC 3.6.1.-
   Dihydroneopterin monophosphate + H2O => Dihydroneopterin + Phosphate  (cytosol)
   Genes: WP_022824732.1 or WP_022826276.1

83. Dihydroneopterin aldolase reversible, EC 4.1.2.25
   Dihydroneopterin <=> 6-hydroxymethyl dihydropterin + Glycolaldehyde  (cytosol)
   Genes: WP_022823601.1

84. 6-hydroxymethyl-dihydropterin pyrophosphokinase, EC 2.7.6.3
   6-hydroxymethyl dihydropterin + ATP => 6-hydroxymethyl-dihydropterin pyrophosphate + AMP + H+  (cytosol)
   Genes: WP_022823092.1

85. GTP cyclohydrolase II (25drapp), EC 3.5.4.25
   GTP + 3 H2O => 2,5-Diamino-6-(ribosylamino)-4-(3H)-pyrimidinone 5'-phosphate + Formate + 2 H+ + Diphosphate  (cytosol)
   Genes: WP_022822964.1

86. Diaminohydroxyphosphoribosylaminopryrimidine deaminase (25drapp), EC 3.5.4.26
   2,5-Diamino-6-(ribosylamino)-4-(3H)-pyrimidinone 5'-phosphate + H+ + H2O => 5-Amino-6-(5'-phosphoribosylamino)uracil + Ammonium  (cytosol)
   Genes: WP_022825835.1

87. 5-amino-6-(5-phosphoribosylamino)uracil reductase, EC 1.1.1.193
   5-Amino-6-(5'-phosphoribosylamino)uracil + H+ + Nicotinamide adenine dinucleotide phosphate - reduced => 5-Amino-6-(5'-phosphoribitylamino)uracil + Nicotinamide adenine dinucleotide phosphate  (cytosol)
   Genes: WP_022825835.1

88. Pyrimidine phosphatase, EC 3.1.3.-
   5-Amino-6-(5'-phosphoribitylamino)uracil + H2O => 4-(1-D-Ribitylamino)-5-aminouracil + Phosphate  (cytosol)

89. GTP diphosphokinase, EC 2.7.6.5
   ATP + GTP => AMP + Guanosine 3'-diphosphate 5'-triphosphate + H+  (cytosol)
   Genes: WP_022822734.1

90. Guanosine 3'-diphosphate 5'-triphosphate 3'-diphosphatase, EC 3.1.7.2
   Guanosine 3'-diphosphate 5'-triphosphate + H2O => GTP + Diphosphate  (cytosol)
   Genes: WP_022825414.1

91. Hydroxymethylpyrimidine kinase (ATP), EC 2.7.1.49
   4-Amino-5-hydroxymethyl-2-methylpyrimidine + ATP => 4-Amino-2-methyl-5-phosphomethylpyrimidine + ADP + H+  (cytosol)
   Genes: WP_033370369.1 or WP_033370370.1

92. Isochorismate synthase, EC 5.4.4.2
   Chorismate <=> Isochorismate  (cytosol)
   Genes: WP_022825994.1

93. 1-hydroxy-2-methyl-2-(E)-butenyl 4-diphosphate reductase (ipdp), EC 1.17.1.2
   H+ + 1-hydroxy-2-methyl-2-(E)-butenyl 4-diphosphate + Nicotinamide adenine dinucleotide - reduced => H2O + Isopentenyl diphosphate + Nicotinamide adenine dinucleotide  (cytosol)
   Genes: WP_022823753.1 or WP_022823810.1

94. Lipoyl(octanoyl) transferase
   H+ + Octanoyl-ACP (n-C8:0ACP) => Acyl carrier protein + Octanoate (protein bound)  (cytosol)
   Genes: WP_022825311.1

95. 3-methyl-2-oxobutanoate hydroxymethyltransferase, EC 2.1.2.11
   3-Methyl-2-oxobutanoate + H2O + 5,10-Methylenetetrahydrofolate => 2-Dehydropantoate + 5,6,7,8-Tetrahydrofolate  (cytosol)
   Genes: WP_022822427.1

96. 2-dehydropantoate 2-reductase, EC 1.1.1.169
   2-Dehydropantoate + H+ + Nicotinamide adenine dinucleotide phosphate - reduced => Nicotinamide adenine dinucleotide phosphate + (R)-Pantoate  (cytosol)

97. NAD diphosphatase, EC 3.6.1.9
   H2O + Nicotinamide adenine dinucleotide => AMP + 2 H+ + NMN  (cytosol)
   Genes: WP_022822998.1

98. Nicotinamide-nucleotide adenylyltransferase, EC 2.7.7.18
   ATP + H+ + NMN => Nicotinamide adenine dinucleotide + Diphosphate  (cytosol)
   Genes: WP_022823256.1 or WP_022826039.1 or WP_084708463.1

99. NAD kinase, EC 2.7.1.23
   ATP + Nicotinamide adenine dinucleotide => ADP + H+ + Nicotinamide adenine dinucleotide phosphate  (cytosol)
   Genes: WP_022825398.1

100. NAD synthase (nh3), EC 6.3.1.5
   ATP + Deamino-NAD+ + Ammonium => AMP + H+ + Nicotinamide adenine dinucleotide + Diphosphate  (cytosol)
   Genes: WP_022824049.1

101. Nmn hydrolysis, EC 3.1.3.5
   H2O + NMN => Phosphate + N Ribosylnicotinamide C11H15N2O5  (extracellular space)
   Genes: WP_022822416.1 or WP_022822729.1

102. Nicotinamidase, EC 3.5.1.19
   H2O + Nicotinamide => Nicotinate + Ammonium  (cytosol)
   Genes: WP_022823399.1

103. Nicotinic acid mononucleotide pyrophosphorylase, EC 6.3.4.21
   ATP + H2O + Nicotinate + 5-Phospho-alpha-D-ribose 1-diphosphate => ADP + Nicotinate D-ribonucleotide + Phosphate + Diphosphate  (cytosol)
   Genes: WP_022821823.1

104. Pyridoxal kinase, EC 2.7.1.35
   ATP + Pyridoxal => ADP + H+ + Pyridoxal 5'-phosphate  (cytosol)

105. Ribosylnicotinamide kinase, EC 2.7.1.22
   ATP + N Ribosylnicotinamide C11H15N2O5 => ADP + H+ + NMN  (cytosol)
   Genes: WP_022823256.1 or WP_022826427.1

106. O-succinylbenzoate-CoA synthase, EC 4.2.1.113
   2-Succinyl-6-hydroxy-2,4-cyclohexadiene-1-carboxylate => H2O + O-Succinylbenzoate  (cytosol)
   Genes: WP_022826061.1

107. O-succinylbenzoate-CoA ligase, EC 6.2.1.26
   ATP + Coenzyme A + O-Succinylbenzoate => AMP + Diphosphate + O-Succinylbenzoyl-CoA  (cytosol)
   Genes: WP_022825987.1

108. Naphthoate synthase, EC 4.1.3.36
   O-Succinylbenzoyl-CoA => Coenzyme A + 1,4-Dihydroxy-2-naphthoate  (cytosol)
   Genes: WP_022825992.1

109. Tyrosine lyase, EC 4.1.99.19
   S-Adenosyl-L-methionine + Nicotinamide adenine dinucleotide phosphate - reduced + L-Tyrosine => P-Cresol + 5'-Deoxyadenosine + Dehydroglycine + H+ + L-Methionine + Nicotinamide adenine dinucleotide phosphate  (cytosol)
   Genes: WP_022824700.1

Genes: WP_022825700.1, WP_022823147.1, WP_022824860.1, WP_022824970.1, WP_022823540.1, WP_022825394.1, WP_026880455.1, WP_022822917.1, WP_022825865.1, WP_022824699.1, WP_022825835.1, WP_022825546.1, WP_022823353.1, WP_022824074.1, WP_022824987.1, WP_026880480.1, WP_022822964.1, WP_026880534.1, WP_022823726.1, WP_022825106.1, WP_022825928.1, WP_022823601.1, WP_022823094.1, WP_022825583.1, WP_022823753.1, WP_022823810.1, WP_022824732.1, WP_022826276.1, WP_022825810.1, WP_022822499.1, WP_022822004.1, WP_022824697.1, WP_022825422.1, WP_022822588.1, WP_026880207.1, WP_022823589.1, WP_022822734.1, WP_022825414.1, WP_022825818.1, WP_022824314.1, WP_022825556.1, WP_051166849.1, WP_022822415.1, WP_022822261.1, WP_033370369.1, WP_033370370.1, WP_022823092.1, WP_022826104.1, WP_022826105.1, WP_022826102.1, WP_022825994.1, WP_022825416.1, WP_022825311.1, WP_026880374.1, WP_022825344.1, WP_022821748.1, WP_022822427.1, WP_022822998.1, WP_022825398.1, WP_022824049.1, WP_022821823.1, WP_022823256.1, WP_022826039.1, WP_084708463.1, WP_022822416.1, WP_022822729.1, WP_022823399.1, WP_022825712.1, WP_022825992.1, WP_022825547.1, WP_022825016.1, WP_022825336.1, WP_022822855.1, WP_022825390.1, WP_026879921.1, WP_022822254.1, WP_026880442.1, WP_022825761.1, WP_026880114.1, WP_026880115.1, WP_022826040.1, WP_022825573.1, WP_026880332.1, WP_022826427.1, WP_022823615.1, WP_051166931.1, WP_022825987.1, WP_022826061.1, WP_022826123.1, WP_022824700.1, WP_022825401.1, WP_022825315.1, WP_022823244.1

Subsystem: Cofactor and Prosthetic Group Biosynthesis